Organism: Breznakia blatticola. Proteins placed by automatic annotation (unreviewed entries).

Other members. Genes: lspA (EDD63_10155, A0A4R8A6M6)

Pathway: lipoprotein biosynthesis (signal peptide cleavage) (protein modification) in Breznakia blatticola.
